Redox homeostasis > thiol-based redox regulation > methionine sulfoxide reductase activities > methionine S-enantiomer sulfoxide reductase (MsrA)
Erigeron canadensis, MapMan bin assignment (PLAZA 5.0)

Identifier: 10.4.4.1
Parent bin: Redox homeostasis > thiol-based redox regulation > methionine sulfoxide reductase activities

Genes assigned to this bin (3):
- ECA232G0730
- ECA232G2345
- ECA233G3200
